EMBL GEMs Salinicola socius SMB35: Central Metabolism
Organism: Salinicola socius SMB35
4 reactions and 6 genes.
The model file names no subsystems; reactions are grouped by the subsystem or pathway that their identifiers have in BiGG, VMH, KEGG or MetaCyc, so a group may be only a fragment of its pathway.

1. Glycerol-3-phosphate dehydrogenase (FAD) (G3PD), EC 1.1.99.5
   Flavin adenine dinucleotide oxidized + Glycerol 3-phosphate => Dihydroxyacetone phosphate + Flavin adenine dinucleotide reduced  (cytosol)
   Genes: WP_075571156.1 or WP_083942003.1

2. Gamma-hydroxybutyrate dehydrogenase (NADPH) (GHBDHy), EC 1.1.1.-, 1.1.1.
   H+ + Nicotinamide adenine dinucleotide phosphate - reduced + Succinic semialdehyde <=> Gamma-hydroxybutyrate + Nicotinamide adenine dinucleotide phosphate  (cytosol)
   Genes: WP_075570857.1

3. Inositol 2-dehydrogenase (INS2D), EC 1.1.1.18
   Myo-Inositol + Nicotinamide adenine dinucleotide => H+ + Nicotinamide adenine dinucleotide - reduced + 2-Inosose  (cytosol)
   Genes: WP_075571302.1

4. 3-oxoacid CoA-transferase (Succinyl-CoA: acetoacetate) (OCOAT1), EC 2.8.3.5
   Acetoacetate + Succinyl-CoA => Acetoacetyl-CoA + Succinate  (cytosol)
   Genes: WP_075571548.1 or WP_075571549.1 or (WP_075571548.1 and WP_075571549.1)

Genes: WP_075571156.1, WP_083942003.1, WP_075570857.1, WP_075571302.1, WP_075571548.1, WP_075571549.1